Pathway: Nucleotide excision repair - Alcaligenes faecalis ZD02
KEGG pathway afa03420
Organism: Alcaligenes faecalis ZD02 (Prokaryotes > Bacteria > Betaproteobacteria > Alcaligenes)
The steps and any description are KEGG's general ones. This genome's genes are matched to them by orthology.
Class: Genetic Information Processing > Replication and repair

[Genes]
UZ73_03545: transcription-repair coupling factor [K03723; EC 5.6.2.4]
UZ73_06840: excinuclease ABC subunit A [K03701]
UZ73_11340: ABC-ATPase UvrA [K03701]
UZ73_16955: excinuclease ABC subunit B [K03702]
uvrC (UZ73_02210): excinuclease ABC subunit C [K03703]
UZ73_16755: DNA helicase II [K03657; EC 5.6.2.4]
UZ73_05170: DNA polymerase I [K02335; EC 2.7.7.7]
ligA (UZ73_03495): aromatic ring-opening dioxygenase LigA [K01972; EC 6.5.1.2]
UZ73_17665: ATP-dependent DNA helicase [K10844; EC 5.6.2.3]
